Oxidoreductases: acting on the CH-NH group of donors (EC 1.5) in the metabolic network bigg_iJN678 of Synechocystis sp. (strain ATCC 27184 / PCC 6803 / Kazusa)

- L hydroxyproline reductase NAD (HPROa): NADH + 2 H(+) + (3R,5S)-1-pyrroline-3-hydroxy-5-carboxylate => NAD(+) + trans-4-hydroxy-L-proline [cytoplasm]. Genes: proC. EC 1.5.1.2
- L hydroxyproline reductase NADP (HPROb): NADPH + 2 H(+) + (3R,5S)-1-pyrroline-3-hydroxy-5-carboxylate => NADP(+) + trans-4-hydroxy-L-proline [cytoplasm]. Genes: proC. EC 1.5.1.2
- Pyrroline-5-carboxylate reductase (P5CR): (S)-1-pyrroline-5-carboxylate + NADPH + 2 H(+) => L-proline + NADP(+) [cytoplasm]. Genes: proC. EC 1.5.1.2
- Pyrroline-5-carboxylate reductase(nadh) (P5CRx): NADH + (S)-1-pyrroline-5-carboxylate + 2 H(+) => L-proline + NAD(+) [cytoplasm]. Genes: proC. EC 1.5.1.2
- 5,10-methylenetetrahydrofolate reductase (NADH) (MTHFR2): NADH + (6R)-5,10-methylene-5,6,7,8-tetrahydrofolate + H(+) => (6S)-5-methyl-5,6,7,8-tetrahydrofolate + NAD(+) [cytoplasm]. EC 1.5.1.54
- Methylenetetrahydrofolate dehydrogenase (NADP) (MTHFD): (6R)-5,10-methylene-5,6,7,8-tetrahydrofolate + NADP(+) => (6R)-5,10-methenyltetrahydrofolate + NADPH [cytoplasm]. Genes: folD. EC 1.5.1.5
- Methylenetetrahydrofolate dehydrogenase NAD (MTHFD2i): (6R)-5,10-methylene-5,6,7,8-tetrahydrofolate + NAD(+) => NADH + (6R)-5,10-methenyltetrahydrofolate [cytoplasm]. Genes: fabG. EC 1.5.1.15, 1.5.1.5
- Dihydrofolate reductase (DHFR): (6S)-5,6,7,8-tetrahydrofolate + NADP(+) <=> NADPH + H(+) + 7,8-dihydrofolate [cytoplasm]. EC 1.5.1.3
- Proline dehydrogenase (PROD2): L-proline + FAD => FADH2 + (S)-1-pyrroline-5-carboxylate + 3 H(+) [cytoplasm]. Genes: putA. EC 1.5.-.-, 1.5.8, 1.5.99.8
